Urea degradation in Ceratocystis platani

Class: Nitrogen metabolism. Proteins placed by automatic annotation (unreviewed entries).

Other members. Genes: ure1 (CFO_g2596, A0A0F8B461)
